L-histidine biosynthesis in Ramlibacter rhizophilus

Class: Amino-acid biosynthesis. Proteins placed by automatic annotation (unreviewed entries).

Sub-pathway: L-histidine from 5-phospho-alpha-D-ribose 1-diphosphate
Step 1 of 9: ATP phosphoribosyltransferase (EC 2.4.2.17). Genes: hisG (EZ242_10770, A0A4Z0BMJ2)
  1-(5-phospho-beta-D-ribosyl)-ATP + diphosphate = 5-phospho-alpha-D-ribose 1-diphosphate + ATP [RHEA:18473]
Step 2 of 9: phosphoribosyl-ATP diphosphatase (EC 3.6.1.31). Genes: hisE (EZ242_10810, A0A4Z0BLK5)
  1-(5-phospho-beta-D-ribosyl)-ATP + H2O = 1-(5-phospho-beta-D-ribosyl)-5'-AMP + diphosphate + H(+) [RHEA:22828]
Step 3 of 9: phosphoribosyl-AMP cyclohydrolase (EC 3.5.4.19); phosphoribosyl-ATP diphosphatase (EC 3.6.1.31). Genes: hisI (EZ242_10805, A0A4Z0BLF7)
  1-(5-phospho-beta-D-ribosyl)-5'-AMP + H2O = 1-(5-phospho-beta-D-ribosyl)-5-[(5-phospho-beta-D-ribosylamino)methylideneamino]imidazole-4-carboxamide [RHEA:20049]
  1-(5-phospho-beta-D-ribosyl)-ATP + H2O = 1-(5-phospho-beta-D-ribosyl)-5'-AMP + diphosphate + H(+) [RHEA:22828]
Step 4 of 9: 1-(5-phosphoribosyl)-5-[(5-phosphoribosylamino)methylideneamino]imidazole-4-carboxamide isomerase (EC 5.3.1.16). Genes: hisA (EZ242_10795, A0A4Z0BNW3)
  1-(5-phospho-beta-D-ribosyl)-5-[(5-phospho-beta-D-ribosylamino)methylideneamino]imidazole-4-carboxamide = 5-[(5-phospho-1-deoxy-D-ribulos-1-ylimino)methylamino]-1-(5-phospho-beta-D-ribosyl)imidazole-4-carboxamide [RHEA:15469]
Step 5 of 9: imidazole glycerol-phosphate synthase (EC 4.3.2.10). Genes: hisF (EZ242_10800, A0A4Z0BMJ3)
  5-[(5-phospho-1-deoxy-D-ribulos-1-ylimino)methylamino]-1-(5-phospho-beta-D-ribosyl)imidazole-4-carboxamide + L-glutamine = D-erythro-1-(imidazol-4-yl)glycerol 3-phosphate + 5-amino-1-(5-phospho-beta-D-ribosyl)imidazole-4-carboxamide + L-glutamate + H(+) [RHEA:24793]
Step 5 of 9: imidazole glycerol-phosphate synthase (EC 4.3.2.10); glutaminase (EC 3.5.1.2). Genes: hisH (EZ242_10790, A0A4Z0BMZ7)
  5-[(5-phospho-1-deoxy-D-ribulos-1-ylimino)methylamino]-1-(5-phospho-beta-D-ribosyl)imidazole-4-carboxamide + L-glutamine = D-erythro-1-(imidazol-4-yl)glycerol 3-phosphate + 5-amino-1-(5-phospho-beta-D-ribosyl)imidazole-4-carboxamide + L-glutamate + H(+) [RHEA:24793]
  L-glutamine + H2O = L-glutamate + NH4(+) [RHEA:15889]
Step 6 of 9: imidazoleglycerol-phosphate dehydratase (EC 4.2.1.19). Genes: hisB (EZ242_10785, A0A4Z0BK03)
  D-erythro-1-(imidazol-4-yl)glycerol 3-phosphate = 3-(imidazol-4-yl)-2-oxopropyl phosphate + H2O [RHEA:11040]
Step 7 of 9: histidinol-phosphate transaminase (EC 2.6.1.9). Genes: hisC (EZ242_10780, A0A4Z0BJY1)
  L-histidinol phosphate + 2-oxoglutarate = 3-(imidazol-4-yl)-2-oxopropyl phosphate + L-glutamate [RHEA:23744]
Step 9 of 9: histidinol dehydrogenase (EC 1.1.1.23). Genes: hisD (EZ242_10775, A0A4Z0BNJ9)
  L-histidinol + 2 NAD(+) + H2O = L-histidine + 2 NADH + 3 H(+) [RHEA:20641]

Not placed at a step:
Other members. Genes: hisZ (EZ242_04795, A0A4Z0BY20)
